One subsystem of 16bestgem Nannochloropsis gaditana, a genome-scale metabolic model of Microchloropsis gaditana: 3 reactions and 4 genes.

1. dehydroascorbate reductase
   dehydroascorbate + 2 glutathione => L-ascorbate + glutathione disulfide  (cytosol)
   Genes: (Naga_100066g3) or (Naga_100024g18) or (Naga_100015g30) or (Naga_100003g64)

2. ascorbate oxidase
   an oxidized electron carrier + 2 L-ascorbate + 2 H+ => a reduced two electron carrier + 2 monodehydroascorbate radical  (cytosol)

3. rxn02280
   2 monodehydroascorbate radical => L-ascorbate + dehydroascorbate + 2 H+  (cytosol)

Subsystem: ascorbate recycling (cytosolic)